A KEGG organism pathway
Organism: Actinokineospora auranticolor (Prokaryotes > Bacteria > Actinomycetota > Actinokineospora)
Projected from a reference pathway through KEGG orthologs, so not all of it need apply to this organism.
Only part of this genome's gene assignments is listed here.

Reactions
Nitrate <=> Nitrite. Nitrite + Acceptor + H2O <=> Nitrate + Reduced acceptor (R00798, EC 1.7.99.-). Catalysed by nitrate reductase / nitrite oxidoreductase, beta subunit: narH (V5P93_002977), narH (V5P93_004675); nitrate reductase gamma subunit: narI (V5P93_002975), narI (V5P93_004673).
Nitrate => Nitrite. Nitrate + Hydroquinone <=> Nitrite + Quinone + H2O (R09497, EC 1.7.5.1). Catalysed by nitrate reductase / nitrite oxidoreductase, beta subunit: narH; nitrate reductase gamma subunit: narI.
L-Glutamate <=> Ammonia. L-Glutamate + NADP+ + H2O <=> 2-Oxoglutarate + Ammonia + NADPH + H+ (R00248, EC 1.4.1.13). Catalysed by glutamate synthase (NADPH) large chain: gltB (V5P93_005255), gltB (V5P93_005344).
L-Glutamine => L-Glutamate. 2 L-Glutamate + NADP+ <=> L-Glutamine + 2-Oxoglutarate + NADPH + H+ (R00114, EC 1.4.1.13). Catalysed by glutamate synthase (NADPH) large chain: gltB.
Nitrile => Ammonia. Nitrile + 2 H2O <=> Carboxylate + Ammonia (R00540, EC 3.5.5.1). Catalysed by nitrilase: V5P93_004269.

The pathway described above: Nitrogen metabolism - Actinokineospora auranticolor
KEGG pathway aaur00910
Class: Metabolism > Energy metabolism

The biological process of the nitrogen cycle is a complex interplay among different microorganisms catalyzing different reactions, where nitrogen is found in various oxidation states ranging from +5 in nitrate to -3 in ammonia. The core nitrogen cycle involves four reduction pathways and two oxidation pathways. Nitrogen fixation is the process of reducing atmospheric molecular nitrogen to ammonia, a biologically useful reduced form incorporated into amino acids and other vital compounds. The ability of fixing atmospheric nitrogen by the nitrogenase enzyme complex is present in restricted prokaryotes (diazotrophs). The other reduction pathways are assimilatory nitrate reduction and dissimilatory nitrate reduction both for conversion to ammonia, and denitrification. Denitrification is a respiration in which nitrate or nitrite is reduced as a terminal electron acceptor under low oxygen or anoxic conditions, producing gaseous nitrogen compounds (N2, NO and N2O) to the atmosphere. The two oxidation pathways are nitrification and anaerobic ammonium oxidation (anammox). Nitrification is the oxidation of ammonia (NH3) with oxygen into nitrite followed by the oxidation of nitrite into nitrate. The first step is performed by ammonia-oxidizing microorganisms (e.g., Nitrosomonas and Nitrosococcus) and the second step by nitrite-oxidizing microorganisms (e.g., Nitrobacter). Anammox is a biochemical process of oxidizing ammonium (NH4+) into dinitrogen gas (N2) using nitrite as an electron acceptor. It occurs in the anammoxosome, a membrane bound compartment inside the cytoplasm, of anammox bacteria (e.g., Planctomycetes).
